A KEGG organism pathway
Organism: Odocoileus virginianus (white-tailed deer) (Eukaryotes > Animals > Mammals > Artiodactyla)
Genes are placed on KEGG's reference pathway by orthology. The organism may not use every step.

Interactions and regulation (reference wiring, genes placed by orthology)
Dopamine activates DRD1.
Amfetamine (INN) inhibits MAOB/MAOA.
PRKCA/PRKCB/PRKCG activates SLC6A3.
SLC6A3 binds STX1A.
L-Glutamate activates GRIN1 group (GRIN1, GRIN2A, GRIN2B, GRIN2C, GRIN2D, GRIN3A, GRIN3B) and GRIA1 group (GRIA1, GRIA2, GRIA3, GRIA4).
Calcium cation binds CALML6 group (CALML6, CALM2, CALM3, CALM1, 110150280 [CALM]).
CALML6 group activates CAMK2A group (CAMK2A, CAMK2D, CAMK2B, CAMK2G, CAMK4).
CAMK2A group activates CREB1 group (CREB1, ATF2, ATF4, CREB3L1, CREB3, CREB3L4, CREB3L3, CREB3L2, CREB5, ATF6B).
CREB1 group induces expression of PDYN, ARC and FOS.
Amfetamine (INN) activates TH.
Amfetamine (INN) activates CAMK2D group (CAMK2A, CAMK2D, CAMK2B, CAMK2G).
CAMK2D group activates SLC6A3.
DRD1 activates GNAS/110145035 [GNAS].
GNAS/110145035 [GNAS] activates ADCY5.
ADCY5 activates 3',5'-Cyclic AMP.
3',5'-Cyclic AMP activates PRKACB/PRKACA.
PRKACB/PRKACA activates GRIA1 group, GRIN1 group and CACNA1C/CACNA1D by phosphorylation.
PPP1R1B inhibits PPP1CB/110145009 [PPP1C].
PPP1CB/110145009 [PPP1C] inhibits CREB1 group by dephosphorylation.
CALML6 group activates PPP3CA group (PPP3CA, PPP3CB, PPP3CC, PPP3R2, PPP3R1).
CREB1 group induces expression of FOSB.
FOSB binds JUN, SIRT1 and HDAC2/HDAC1.
FOSB represses expression of FOS.
SIRT1 represses expression of FOS.
HDAC2/HDAC1 represses expression of FOS.

Genes
MAOB (110128202): monoamine oxidase [K00274; EC 1.4.3.4]
MAOA (110128203): monoamine oxidase [K00274; EC 1.4.3.4]
TH (110130982): tyrosine 3-monooxygenase [K00501; EC 1.14.16.2]
DDC (110145554): aromatic-L-amino-acid/L-tryptophan decarboxylase [K01593; EC 4.1.1.28, 4.1.1.105]
CALML6 (110124980): LOW QUALITY PROTEIN: calmodulin-like protein 6 [K02183]
CALM2 (110134392): calmodulin-2 isoform X3 [K02183]
CALM3 (110139905): calmodulin-3 [K02183]
CALM1 (110141780): calmodulin-1 isoform X1 [K02183]
110150280: calmodulin-1 [K02183]
PRKCA (110126191): classical protein kinase C alpha type [K02677; EC 2.7.11.13]
DRD1 (110152599): dopamine receptor D1 [K04144]
PRKACB (110135917): protein kinase A [K04345; EC 2.7.11.11]
PRKACA (110152813): protein kinase A [K04345; EC 2.7.11.11]
PPP3CA (110131528): serine/threonine-protein phosphatase 2B catalytic subunit [K04348; EC 3.1.3.16]
PPP3CB (110138249): serine/threonine-protein phosphatase 2B catalytic subunit [K04348; EC 3.1.3.16]
PPP3CC (110141186): serine/threonine-protein phosphatase 2B catalytic subunit [K04348; EC 3.1.3.16]
ATF4 (110130094): cyclic AMP-dependent transcription factor ATF-4 [K04374]
FOS (110140141): proto-oncogene protein c-fos [K04379]
JUN (110145522): transcription factor AP-1 [K04448]
ATF2 (110134495): cyclic AMP-dependent transcription factor ATF-2 [K04450]
CAMK2A (110132203): calcium/calmodulin-dependent protein kinase (CaM kinase) II [K04515; EC 2.7.11.17]
CAMK2D (110142999): calcium/calmodulin-dependent protein kinase (CaM kinase) II [K04515; EC 2.7.11.17]
CAMK2B (110143203): calcium/calmodulin-dependent protein kinase (CaM kinase) II [K04515; EC 2.7.11.17]
CAMK2G (110151175): calcium/calmodulin-dependent protein kinase (CaM kinase) II [K04515; EC 2.7.11.17]
STX1A (110139213): syntaxin 1A [K04560]
GNAS (110145034): guanine nucleotide-binding protein G(s) subunit alpha [K04632]
110145035: guanine nucleotide-binding protein G(s) subunit alpha [K04632]
CACNA1C (110142736): voltage-dependent calcium channel L type alpha-1C [K04850]
CACNA1D (110132544): voltage-dependent calcium channel L type alpha-1D [K04851]
SLC6A3 (110136165): solute carrier family 6 (neurotransmitter transporter, dopamine) member 3 [K05036]
GRIA1 (110124337): glutamate receptor 1 [K05197]
GRIA2 (110127815): glutamate receptor 2 [K05198]
GRIA3 (110124647): glutamate receptor 3 [K05199]
GRIA4 (110142490): glutamate receptor 4 [K05200]
GRIN1 (110134097): glutamate receptor ionotropic, NMDA 1 [K05208]
GRIN2A (110145748): glutamate receptor ionotropic, NMDA 2A [K05209]
GRIN2B (110121552): glutamate receptor ionotropic, NMDA 2B [K05210]
GRIN2C (110124245): glutamate receptor ionotropic, NMDA 2C [K05211]
GRIN2D (110134178): glutamate receptor ionotropic, NMDA 2D [K05212]
GRIN3A (110127422): glutamate receptor ionotropic, NMDA 3A [K05213]
GRIN3B (110135343): glutamate receptor ionotropic, NMDA 3B [K05214]
CAMK4 (110134827): calcium/calmodulin-dependent protein kinase IV [K05869; EC 2.7.11.17]
CREB1 (110150808): cyclic AMP-responsive element-binding protein 1 [K05870]
HDAC2 (110137764): histone deacetylase 1/2 [K06067; EC 3.5.1.98]
HDAC1 (110138783): histone deacetylase 1/2 [K06067; EC 3.5.1.98]
PPP3R2 (110127427): serine/threonine-protein phosphatase 2B regulatory subunit [K06268]
PPP3R1 (110128066): serine/threonine-protein phosphatase 2B regulatory subunit [K06268]
PPP1CB (110132775): serine/threonine-protein phosphatase PP1-beta catalytic subunit [K06269; EC 3.1.3.16]
110145009: serine/threonine-protein phosphatase PP1-gamma catalytic subunit [K06269; EC 3.1.3.16]
ADCY5 (110142129): adenylate cyclase 5 [K08045; EC 4.6.1.1]
SLC18A2 (110135768): MFS transporter, DHA1 family, solute carrier family 18 (vesicular amine transporter), member A1/2 [K08155]
SLC18A1 (110136944): MFS transporter, DHA1 family, solute carrier family 18 (vesicular amine transporter), member A1/2 [K08155]
FOSB (110139938): protein FosB [K09029]
CREB5 (110136668): cyclic AMP-responsive element-binding protein 5 [K09047]
CREB3L1 (110122636): cyclic AMP-responsive element-binding protein 3 [K09048]
CREB3 (110129214): cyclic AMP-responsive element-binding protein 3 [K09048]
CREB3L4 (110135673): cyclic AMP-responsive element-binding protein 3 [K09048]
CREB3L3 (110138342): cyclic AMP-responsive element-binding protein 3 [K09048]
CREB3L2 (110148716): cyclic AMP-responsive element-binding protein 3 [K09048]
ATF6B (110147757): cyclic AMP-dependent transcription factor ATF-6 beta [K09049]
SIRT1 (110122380): NAD-dependent protein deacetylase sirtuin 1 [K11411; EC 2.3.1.286]
PPP1R1B (110139958): protein phosphatase 1 regulatory subunit 1B [K15494]
PDYN (110145849): proenkephalin B (prodynorphin) [K15840]
ARC (110141229): activity-regulated cytoskeleton-associated protein [K15867]
PRKCB (110128474): classical protein kinase C beta type [K19662; EC 2.7.11.13]
PRKCG (110145265): classical protein kinase C gamma type [K19663; EC 2.7.11.13]

The pathway described above: Amphetamine addiction - Odocoileus virginianus (white-tailed deer)
KEGG pathway ovr05031
Class: Human Diseases > Substance dependence

Amphetamine is a psychostimulant drug that exerts persistent addictive effects. Most addictive drugs increase extracellular concentrations of dopamine (DA) in nucleus accumbens (NAc) and medial prefrontal cortex (mPFC), projection areas of mesocorticolimbic DA neurons and key components of the "brain reward circuit". Amphetamine achieves this elevation in extracellular levels of DA by promoting efflux from synaptic terminals. Acute administration of amphetamine induces phosphorylation of cAMP response element-binding protein (CREB) and expression of a number of immediate early genes (IEGs), such as c-fos. The IEGs is likely to initiate downstream molecular events, which may have important roles in the induction and maintenance of addictive states. Chronic exposure to amphetamine induces a unique transcription factor delta FosB, which plays an essential role in long-term adaptive changes in the brain.
